# O-Antigen nucleotide sugar biosynthesis - Carcharhinus amblyrhynchos (grey reef shark)
KEGG pathway camb00541
Organism: Carcharhinus amblyrhynchos (grey reef shark)
The steps and any description are KEGG's general ones. This genome's genes are matched to them by orthology.
Only part of this genome's gene assignments is listed here.
Class: Metabolism > Glycan biosynthesis and metabolism

Reactions:
  UDP-glucose => UDP-glucuronate. UDP-glucose + H2O + 2 NAD+ <=> UDP-glucuronate + 2 NADH + 2 H+ (R00286, EC 1.1.1.22). Catalysed by UDPglucose 6-dehydrogenase: ugdh (145342969), LOC145351676 (145351676).
  UDP-N-acetyl-alpha-D-glucosamine => N-Acetyl-D-mannosamine. UDP-N-acetyl-alpha-D-glucosamine + H2O <=> N-Acetyl-D-mannosamine + UDP (R00414, EC 3.2.1.183). Catalysed by bifunctional UDP-N-acetylglucosamine 2-epimerase / N-acetylmannosamine kinase: gne (145348158).
  N-Acetyl-D-mannosamine => N-Acetyl-D-mannosamine 6-phosphate. ATP + N-Acetyl-D-mannosamine <=> ADP + N-Acetyl-D-mannosamine 6-phosphate (R02705, EC 2.7.1.60). Catalysed by bifunctional UDP-N-acetylglucosamine 2-epimerase / N-acetylmannosamine kinase: gne.
